Cell cycle organisation > DNA replication > telomere replication > telomerase ribonucleoprotein complex > associated component POT
Punica granatum, MapMan bin assignment (PLAZA 5.0)

Identifier: 13.2.5.1.2
Parent bin: Cell cycle organisation > DNA replication > telomere replication > telomerase ribonucleoprotein complex

Genes assigned to this bin (1):
- PGR083G0911
